Organism: Marmota marmota marmota. Proteins placed by automatic annotation (unreviewed entries).

Member: succinate-semialdehyde dehydrogenase (NAD(+)) (EC 1.2.1.24); succinate-semialdehyde dehydrogenase [NAD(P)(+)] (EC 1.2.1.16). Genes: ALDH5A1 (A0A8C5YIY8)
  succinate semialdehyde + NAD(+) + H2O = succinate + NADH + 2 H(+) [RHEA:13217]

Pathway: 4-aminobutanoate degradation (amino-acid degradation) in Marmota marmota marmota.
